Regulon: Sobic.002G290800 targets
Species: Sorghum bicolor
Database: PlantRegMap
Method: promoter motif matches that lie in conserved elements or pass the FunTFBS conservation filter

Targets with a functional binding site (FunTFBS) (18):
Sobic.003G061300, Sobic.003G125000, Sobic.009G069700, Sobic.001G154450, Sobic.010G270700, Sobic.002G157100, Sobic.003G247300, Sobic.001G237500, Sobic.002G179100, Sobic.002G213600, Sobic.006G018100, Sobic.003G317600, Sobic.002G042600, Sobic.003G341500, Sobic.003G234000, Sobic.003G417200, Sobic.003G402600, Sobic.006G002300

Targets with a motif in a conserved element (79):
Sobic.001G371600, Sobic.001G207301, Sobic.009G165900, Sobic.003G212400, Sobic.004G346700, Sobic.001G101400, Sobic.005G005800, Sobic.007G192400, Sobic.009G064700, Sobic.010G072300, Sobic.001G384500, Sobic.007G153100, Sobic.007G195100, Sobic.002G209400, Sobic.004G027600, Sobic.005G093800, Sobic.002G401533, Sobic.008G171300, Sobic.001G055700, Sobic.010G198100, Sobic.001G241100, Sobic.003G202900, Sobic.003G307900, Sobic.010G248000, Sobic.006G266100,
Sobic.001G157800, Sobic.006G167100, Sobic.002G243300, Sobic.001G122766, Sobic.001G490600, Sobic.008G030200, Sobic.009G168800, Sobic.007G078000, Sobic.005G044500, Sobic.005G067500, Sobic.001G410500, Sobic.003G429800, Sobic.003G083600, Sobic.001G379400, Sobic.003G386900, Sobic.002G340600, Sobic.001G366900, Sobic.003G269100, Sobic.010G054600, Sobic.008G159250, Sobic.009G084600, Sobic.006G129600, Sobic.003G108100, Sobic.006G102650, Sobic.009G215300,
Sobic.007G180600, Sobic.004G313300, Sobic.004G338800, Sobic.004G071650, Sobic.006G086000, Sobic.003G319000, Sobic.009G080000, Sobic.008G028500, Sobic.003G219200, Sobic.008G132600, Sobic.004G231600, Sobic.001G498100, Sobic.003G322400, Sobic.008G134800, Sobic.001G222800, Sobic.008G020350, Sobic.001G405400, Sobic.004G176600, Sobic.004G150800, Sobic.001G371500, Sobic.001G498400, Sobic.004G109800, Sobic.008G147300, Sobic.001G297500, Sobic.006G179600,
Sobic.004G209800, Sobic.009G225100, Sobic.002G152600, Sobic.009G109600
